Pathway: Efferocytosis - Iodobacter fluviatilis
KEGG pathway ifl04148
Organism: Iodobacter fluviatilis (Prokaryotes > Bacteria > Betaproteobacteria > Iodobacter)
Derived from the reference map by orthology, which does not show that the pathway is active here.
Only part of this genome's gene assignments is listed here.
Class: Cellular Processes > Transport and catabolism

[Genes]
petA (C1H71_09615): ubiquinol-cytochrome c reductase iron-sulfur subunit [K00411; EC 7.1.1.8]
